Protein processing in endoplasmic reticulum - Methanimicrococcus hongohii
KEGG pathway mehf04141
Organism: Methanimicrococcus hongohii (Prokaryotes > Archaea > Methanobacteriota > Methanimicrococcus)
Genes are placed on KEGG's reference pathway by orthology. The organism may not use every step.
Only part of this genome's gene assignments is listed here.
Class: Genetic Information Processing > Folding, sorting and degradation

The endoplasmic reticulum (ER) is a subcellular organelle where proteins are folded with the help of lumenal chaperones. Newly synthesized peptides enter the ER via the sec61 pore and are glycosylated. Correctly folded proteins are packaged into transport vesicles that shuttle them to the Golgi complex. Misfolded proteins are retained within the ER lumen in complex with molecular chaperones. Proteins that are terminally misfolded bind to BiP and are directed toward degradation through the proteasome in a process called ER-associated degradation (ERAD). Accumulation of misfolded proteins in the ER causes ER stress and activates a signaling pathway called the unfolded protein response (UPR). In certain severe situations, however, the protective mechanisms activated by the UPR are not sufficient to restore normal ER function and cells die by apoptosis.

Genes
pnp (MmiHf6_08020): translation initiation factor 2 subunit 1 [K03237]
ftsH_5 (MmiHf6_11850): transitional endoplasmic reticulum ATPase [K13525]
ftsH_7 (MmiHf6_17080): transitional endoplasmic reticulum ATPase [K13525]
